A KEGG organism pathway
Organism: Piezobacter thermophilus JCM 14636 (Prokaryotes > Bacteria > Alphaproteobacteria > Rhodobacterales)
Derived from the reference map by orthology, which does not show that the pathway is active here.
Only part of this genome's gene assignments is listed here.

## Reactions
* Poly-beta-hydroxybutyrate <=> (R)-3-((R)-3-Hydroxybutanoyloxy)butanoate. Poly-beta-hydroxybutyrate + H2O <=> Poly[(R)-3-hydroxybutanoate]x + (R)-3-((R)-3-Hydroxybutanoyloxy)butanoate (R05118, EC 3.1.1.75). Catalysed by poly(3-hydroxybutyrate) depolymerase: phaZ (JCM14636_08200).

The pathway described above: Butanoate metabolism - Piezobacter thermophilus JCM 14636
KEGG pathway pthr00650
Class: Metabolism > Carbohydrate metabolism
